Phosphatidylglycerol biosynthesis in Tepidimicrobium xylanilyticum

Class: Phospholipid metabolism. Proteins placed by automatic annotation (unreviewed entries).

Sub-pathway: phosphatidylglycerol from CDP-diacylglycerol
Step 1 of 2: CDP-diacylglycerol--glycerol-3-phosphate 1-phosphatidyltransferase (EC 2.7.8.5). Genes: SAMN05660923_01563 (A0A1H2YAC7), SAMN05660923_02242 (A0A1H3BCW6)
  a CDP-1,2-diacyl-sn-glycerol + sn-glycerol 3-phosphate = a 1,2-diacyl-sn-glycero-3-phospho-(1'-sn-glycero-3'-phosphate) + CMP + H(+) [RHEA:12593]
